Organism: Semnornis frantzii. Proteins placed by automatic annotation (unreviewed entries).

Sub-pathway: (S)-lactate from pyruvate
Step 1 of 1: L-lactate dehydrogenase (EC 1.1.1.27). Genes: Ldha (SEMFRA_R03797, A0A7L2IF46), Ldhb (SEMFRA_R02793, A0A7L2IYL2)
  (S)-lactate + NAD(+) = pyruvate + NADH + H(+) [RHEA:23444]

Pathway: pyruvate fermentation to lactate (fermentation) in Semnornis frantzii.
